# Riboflavin metabolism - Chryseobacterium indologenes
KEGG pathway cio00740
Organism: Chryseobacterium indologenes (Prokaryotes > Bacteria > Bacteroidota > Chryseobacterium)
Derived from the reference map by orthology, which does not show that the pathway is active here.
Class: Metabolism > Metabolism of cofactors and vitamins

Riboflavin biosynthesis, plants and bacteria, GTP => riboflavin/FMN/FAD (module M00125, partly present)
1. GTP => 2,5-Diamino-6-(5-phospho-D-ribosylamino)pyrimidin-4(3H)-one. GTP + 4 H2O <=> Formate + 2,5-Diamino-6-(5-phospho-D-ribosylamino)pyrimidin-4(3H)-one + 2 Orthophosphate (R00425, EC 3.5.4.25). Catalysed by GTP cyclohydrolase II: ribA (CEQ15_10440), ribA (CEQ15_21055); 3,4-dihydroxy 2-butanone 4-phosphate synthase / GTP cyclohydrolase II: ribB (CEQ15_14540).
2. 2,5-Diamino-6-(5-phospho-D-ribosylamino)pyrimidin-4(3H)-one => 5-Amino-6-(5'-phosphoribosylamino)uracil. 2,5-Diamino-6-(5-phospho-D-ribosylamino)pyrimidin-4(3H)-one + H2O <=> 5-Amino-6-(5'-phosphoribosylamino)uracil + Ammonia (R03459, EC 3.5.4.26). Catalysed by diaminohydroxyphosphoribosylaminopyrimidine deaminase / 5-amino-6-(5-phosphoribosylamino)uracil reductase: ribD (CEQ15_21930).
3. 5-Amino-6-(5'-phosphoribosylamino)uracil => 5-Amino-6-(5'-phospho-D-ribitylamino)uracil. 5-Amino-6-(5'-phospho-D-ribitylamino)uracil + NADP+ <=> 5-Amino-6-(5'-phosphoribosylamino)uracil + NADPH + H+ (R03458, EC 1.1.1.193). Catalysed by diaminohydroxyphosphoribosylaminopyrimidine deaminase / 5-amino-6-(5-phosphoribosylamino)uracil reductase: ribD.
4. 5-Amino-6-(5'-phospho-D-ribitylamino)uracil => 5-Amino-6-(1-D-ribitylamino)uracil. Reaction R07280. No gene is listed for this step.
5. New starting compound: D-Ribulose 5-phosphate => L-3,4-Dihydroxybutan-2-one 4-phosphate. D-Ribulose 5-phosphate <=> L-3,4-Dihydroxybutan-2-one 4-phosphate + Formate (R07281, EC 4.1.99.12). Catalysed by 3,4-dihydroxy 2-butanone 4-phosphate synthase: ribB (CEQ15_15325); 3,4-dihydroxy 2-butanone 4-phosphate synthase / GTP cyclohydrolase II: ribB.
6. 5-Amino-6-(1-D-ribitylamino)uracil + L-3,4-Dihydroxybutan-2-one 4-phosphate => 6,7-Dimethyl-8-(D-ribityl)lumazine. 5-Amino-6-(1-D-ribitylamino)uracil + L-3,4-Dihydroxybutan-2-one 4-phosphate <=> 6,7-Dimethyl-8-(D-ribityl)lumazine + 2 H2O + Orthophosphate (R04457, EC 2.5.1.78). Catalysed by 6,7-dimethyl-8-ribityllumazine synthase: CEQ15_18900.
7. 6,7-Dimethyl-8-(D-ribityl)lumazine => Riboflavin. 2 6,7-Dimethyl-8-(D-ribityl)lumazine <=> Riboflavin + 5-Amino-6-(1-D-ribitylamino)uracil (R00066, EC 2.5.1.9). Catalysed by riboflavin synthase: CEQ15_16040.
8. Riboflavin => FMN. ATP + Riboflavin <=> ADP + FMN (R00549, EC 2.7.1.26). Catalysed by riboflavin kinase / FMN adenylyltransferase: CEQ15_07335.
9. FMN => FAD. ATP + FMN <=> Diphosphate + FAD (R00161, EC 2.7.7.2). Catalysed by riboflavin kinase / FMN adenylyltransferase: CEQ15_07335.

Further reactions
  Prenol => Dimethylallyl phosphate. Prenol + ATP <=> Dimethylallyl phosphate + ADP (R12897, EC 2.7.1.-). Catalysed by hydroxyethylthiazole kinase: CEQ15_23010.
